MapMan bin: Phytohormone action > gibberellin > biosynthesis > ent-copalyl diphosphate synthase
Species: Amborella trichopoda
Database: MapMan bin assignment (PLAZA 5.0)
Identifier: 11.6.1.1
Parent bin: Phytohormone action > gibberellin > biosynthesis

Genes assigned to this bin (2):
- ATR0332G028
- ATR0568G025
